Organism: Azomonas macrocytogenes. Proteins placed by automatic annotation (unreviewed entries).

Sub-pathway: spermidine from putrescine
Step 1 of 1: spermidine synthase (EC 2.5.1.16). Genes: speE (FHR87_002042, A0A839T583)
  S-adenosyl 3-(methylsulfanyl)propylamine + putrescine = S-methyl-5'-thioadenosine + spermidine + H(+) [RHEA:12721]

Pathway: spermidine biosynthesis (amine and polyamine biosynthesis) in Azomonas macrocytogenes.
